MapMan bin: Protein biosynthesis > organelle machinery > mitochondrial ribosome biogenesis > large ribosomal subunit proteome > component uL23m
Species: Physcomitrium patens
Database: MapMan bin assignment (MapMan store resource 542)
Identifier: 17.6.1.2.21
Parent bin: Protein biosynthesis > organelle machinery > mitochondrial ribosome biogenesis > large ribosomal subunit proteome

Genes assigned to this bin (1):
- pp3c1_13270v3.1
